Citrate cycle (TCA cycle) - Rhizobium favelukesii
KEGG pathway rhl00020
Organism: Rhizobium favelukesii (Prokaryotes > Bacteria > Alphaproteobacteria > Rhizobium)
Derived from the reference map by orthology, which does not show that the pathway is active here.
Class: Metabolism > Carbohydrate metabolism

The citrate cycle (TCA cycle, Krebs cycle) is an important aerobic pathway for the final steps of the oxidation of carbohydrates and fatty acids. The cycle starts with acetyl-CoA, the activated form of acetate, derived from glycolysis and pyruvate oxidation for carbohydrates and from beta oxidation of fatty acids. The two-carbon acetyl group in acetyl-CoA is transferred to the four-carbon compound of oxaloacetate to form the six-carbon compound of citrate. In a series of reactions two carbons in citrate are oxidized to CO2 and the reaction pathway supplies NADH for use in the oxidative phosphorylation and other metabolic processes. The pathway also supplies important precursor metabolites including 2-oxoglutarate. At the end of the cycle the remaining four-carbon part is transformed back to oxaloacetate. According to the genome sequence data, many organisms seem to lack genes for the full cycle, but contain genes for specific segments.

## Citrate cycle (TCA cycle, Krebs cycle) (module M00009, complete in this genome)
(1) Acetyl-CoA + Oxaloacetate <=> Citrate. Citrate + CoA <=> Acetyl-CoA + H2O + Oxaloacetate (R00351, EC 2.3.3.1). Catalysed by citrate synthase: citA (LPU83_2417), cisZ (LPU83_2418), gltA (LPU83_2568).
(2) Citrate <=> Isocitrate. Citrate <=> cis-Aconitate + H2O (R01325, EC 4.2.1.3). Catalysed by aconitate hydratase: acnA (LPU83_3973). Then: Isocitrate <=> cis-Aconitate + H2O (R01900, EC 4.2.1.3). Catalysed by aconitate hydratase: acnA. Alternatively: Citrate <=> Isocitrate (R01324, EC 4.2.1.3). Catalysed by aconitate hydratase: acnA.
(3) Isocitrate => 2-Oxoglutarate. Isocitrate + NADP+ <=> Oxalosuccinate + NADPH + H+ (R01899, EC 1.1.1.42). Catalysed by isocitrate dehydrogenase: icdA (LPU83_2283). Then: Oxalosuccinate <=> 2-Oxoglutarate + CO2 (R00268, EC 1.1.1.42). Catalysed by isocitrate dehydrogenase: icdA. Alternatively: Isocitrate + NADP+ <=> 2-Oxoglutarate + CO2 + NADPH + H+ (R00267, EC 1.1.1.42). Catalysed by isocitrate dehydrogenase: icdA.
(4) 2-Oxoglutarate + Enzyme N6-(lipoyl)lysine => [Dihydrolipoyllysine-residue succinyltransferase] S-succinyldihydrolipoyllysine. 2-Oxoglutarate + Thiamin diphosphate <=> 3-Carboxy-1-hydroxypropyl-ThPP + CO2 (R00621, EC 1.2.4.2). Catalysed by 2-oxoglutarate dehydrogenase E1 component: sucA (LPU83_3917), sucA (LPU83_pLPU83d1249). Then: 3-Carboxy-1-hydroxypropyl-ThPP + Enzyme N6-(lipoyl)lysine <=> [Dihydrolipoyllysine-residue succinyltransferase] S-succinyldihydrolipoyllysine + Thiamin diphosphate (R03316, EC 1.2.4.2). Catalysed by 2-oxoglutarate dehydrogenase E1 component: sucA. Alternatively: 2-Oxoglutarate + Enzyme N6-(lipoyl)lysine <=> [Dihydrolipoyllysine-residue succinyltransferase] S-succinyldihydrolipoyllysine + CO2 (R01700, EC 1.2.4.2). Catalysed by 2-oxoglutarate dehydrogenase E1 component: sucA.
(5) [Dihydrolipoyllysine-residue succinyltransferase] S-succinyldihydrolipoyllysine <=> Succinyl-CoA + Enzyme N6-(dihydrolipoyl)lysine. Succinyl-CoA + Enzyme N6-(dihydrolipoyl)lysine <=> CoA + [Dihydrolipoyllysine-residue succinyltransferase] S-succinyldihydrolipoyllysine (R02570, EC 2.3.1.61). Catalysed by 2-oxoglutarate dehydrogenase E2 component (dihydrolipoamide succinyltransferase): sucB (LPU83_3915), LPU83_pLPU83d1396.
(6) Enzyme N6-(dihydrolipoyl)lysine <=> Enzyme N6-(lipoyl)lysine. Enzyme N6-(dihydrolipoyl)lysine + NAD+ <=> Enzyme N6-(lipoyl)lysine + NADH + H+ (R07618, EC 1.8.1.4). Catalysed by dihydrolipoyl dehydrogenase: lpd (LPU83_2555), lpdA (LPU83_3911), lpdV (LPU83_pLPU83d0278).
(7) Succinyl-CoA <=> Succinate. ATP + Succinate + CoA <=> ADP + Orthophosphate + Succinyl-CoA (R00405, EC 6.2.1.5). Catalysed by succinyl-CoA synthetase alpha subunit: sucD (LPU83_3918); succinyl-CoA synthetase beta subunit: sucC (LPU83_3919).
(8) Succinate <=> Fumarate. Quinone + Succinate <=> Hydroquinone + Fumarate (R02164, EC 1.3.5.1). Catalysed by succinate dehydrogenase flavoprotein subunit: sdhA (LPU83_3924); succinate dehydrogenase iron-sulfur subunit: sdhB (LPU83_3923); succinate dehydrogenase cytochrome b subunit: sdhC (LPU83_3926); succinate dehydrogenase membrane anchor subunit: sdhD (LPU83_3925).
(9) Fumarate <=> (S)-Malate. (S)-Malate <=> Fumarate + H2O (R01082, EC 4.2.1.2). Catalysed by fumarate hydratase, class I: fumB (LPU83_2238); fumarate hydratase, class II: fumC (LPU83_2239).
(10) (S)-Malate <=> Oxaloacetate. (S)-Malate + NAD+ <=> Oxaloacetate + NADH + H+ (R00342, EC 1.1.1.37). Catalysed by malate dehydrogenase: mdh3 (LPU83_3920).

## Pyruvate oxidation, pyruvate => acetyl-CoA (module M00307, complete in this genome)
(1) Pyruvate + Thiamin diphosphate => 2-(alpha-Hydroxyethyl)thiamine diphosphate. Pyruvate + Thiamin diphosphate <=> 2-(alpha-Hydroxyethyl)thiamine diphosphate + CO2 (R00014, EC 1.2.4.1). Catalysed by pyruvate dehydrogenase E1 component subunit alpha: pdhA (LPU83_2560); pyruvate dehydrogenase E1 component subunit beta: pdhB (LPU83_2559).
(2) 2-(alpha-Hydroxyethyl)thiamine diphosphate + Enzyme N6-(lipoyl)lysine <=> [Dihydrolipoyllysine-residue acetyltransferase] S-acetyldihydrolipoyllysine + Thiamin diphosphate (R03270, EC 1.2.4.1). Catalysed by pyruvate dehydrogenase E1 component subunit alpha: pdhA; pyruvate dehydrogenase E1 component subunit beta: pdhB.
(3) [Dihydrolipoyllysine-residue acetyltransferase] S-acetyldihydrolipoyllysine <=> Acetyl-CoA + Enzyme N6-(dihydrolipoyl)lysine. Acetyl-CoA + Enzyme N6-(dihydrolipoyl)lysine <=> CoA + [Dihydrolipoyllysine-residue acetyltransferase] S-acetyldihydrolipoyllysine (R02569, EC 2.3.1.12). Catalysed by pyruvate dehydrogenase E2 component (dihydrolipoyllysine-residue acetyltransferase): pdhC (LPU83_2558).
* Alternative to steps 1-3: Pyruvate => Acetyl-CoA. Pyruvate + CoA + NAD+ <=> Acetyl-CoA + CO2 + NADH + H+ (R00209, EC 1.2.1.104). Catalysed by pyruvate dehydrogenase E1 component subunit alpha: pdhA; pyruvate dehydrogenase E1 component subunit beta: pdhB; dihydrolipoyl dehydrogenase: lpd, lpdA, lpdV; pyruvate dehydrogenase E2 component (dihydrolipoyllysine-residue acetyltransferase): pdhC.
(4) Enzyme N6-(dihydrolipoyl)lysine <=> Enzyme N6-(lipoyl)lysine. Reaction R07618 (lpd, lpdA, lpdV), as in step 6 of module M00009.

## Further reactions
* Oxaloacetate => Phosphoenolpyruvate. ATP + Oxaloacetate <=> ADP + Phosphoenolpyruvate + CO2 (R00341, EC 4.1.1.49). Catalysed by phosphoenolpyruvate carboxykinase (ATP): pckA (LPU83_0037).
* Pyruvate => Oxaloacetate. ATP + Pyruvate + HCO3- <=> ADP + Orthophosphate + Oxaloacetate (R00344, EC 6.4.1.1). Catalysed by pyruvate carboxylase: pyc (LPU83_4099).

## Modules complete in this genome
* Citrate cycle, first carbon oxidation, oxaloacetate => 2-oxoglutarate (M00010)
* Citrate cycle, second carbon oxidation, 2-oxoglutarate => oxaloacetate (M00011)
* Citrate cycle (TCA cycle, Krebs cycle) (M00009)
* Pyruvate oxidation, pyruvate => acetyl-CoA (M00307)
